A KEGG organism pathway
Organism: Sulfolobus acidocaldarius SUSAZ (Prokaryotes > Archaea > Thermoproteota > Sulfolobus)
Projected from a reference pathway through KEGG orthologs, so not all of it need apply to this organism.

Reactions
  L-Tyrosine <=> 3-(4-Hydroxyphenyl)pyruvate. L-Tyrosine + 2-Oxoglutarate <=> 3-(4-Hydroxyphenyl)pyruvate + L-Glutamate (R00734, EC 2.6.1.1, 2.6.1.9). Catalysed by aspartate aminotransferase: SUSAZ_06835; histidinol-phosphate aminotransferase: SUSAZ_02315, SUSAZ_07440.
  Tyramine => 4-Hydroxyphenylacetaldehyde. Tyramine + H2O + Oxygen <=> 4-Hydroxyphenylacetaldehyde + Ammonia + Hydrogen peroxide (R02382, EC 1.4.3.21). Catalysed by primary-amine oxidase: SUSAZ_09980.
  4-Hydroxyphenylacetate => 3,4-Dihydroxyphenylacetate. 4-Hydroxyphenylacetate + Oxygen + NADH + H+ <=> 3,4-Dihydroxyphenylacetate + NAD+ + H2O (R02698, EC 1.14.14.9). Catalysed by 4-hydroxyphenylacetate 3-monooxygenase: SUSAZ_10780.
  Dopamine => 3,4-Dihydroxyphenylacetaldehyde. Dopamine + H2O + Oxygen <=> 3,4-Dihydroxyphenylacetaldehyde + Ammonia + Hydrogen peroxide (R04300, EC 1.4.3.21). Catalysed by primary-amine oxidase: SUSAZ_09980.
  3-Hydroxyphenylacetate => 3,4-Dihydroxyphenylacetate. 3-Hydroxyphenylacetate + Oxygen + NADH + H+ <=> 3,4-Dihydroxyphenylacetate + NAD+ + H2O (R03299, EC 1.14.14.9). Catalysed by 4-hydroxyphenylacetate 3-monooxygenase: SUSAZ_10780.
  3,4-Dihydroxyphenylethyleneglycol <=> 3,4-Dihydroxymandelaldehyde. 3,4-Dihydroxyphenylethyleneglycol + NAD+ <=> 3,4-Dihydroxymandelaldehyde + NADH + H+ (R04880, EC 1.1.1.1). Catalysed by alcohol dehydrogenase, propanol-preferring: SUSAZ_09320, SUSAZ_10425.

This pathway is Tyrosine metabolism - Sulfolobus acidocaldarius SUSAZ.
KEGG pathway sacs00350
Class: Metabolism > Amino acid metabolism
